Pathway: Glycerophospholipid metabolism - Peptostreptococcus anaerobius
KEGG pathway panb00564
Organism: Peptostreptococcus anaerobius (Prokaryotes > Bacteria > Clostridia > Peptostreptococcus)
The steps and any description are KEGG's general ones. This genome's genes are matched to them by orthology.
Only part of this genome's gene assignments is listed here.
Class: Metabolism > Lipid metabolism

Reactions
* CDP-diacylglycerol => Phosphatidylglycerophosphate. CDP-diacylglycerol + sn-Glycerol 3-phosphate <=> CMP + Phosphatidylglycerophosphate (R01801, EC 2.7.8.5). Catalysed by CDP-diacylglycerol---glycerol-3-phosphate 3-phosphatidyltransferase: pgsA (M1L67_03725).
